Urea degradation in Neolentinus lepideus HHB14362 ss-1

Class: Nitrogen metabolism. Proteins placed by automatic annotation (unreviewed entries).

Sub-pathway: CO(2) and NH(3) from urea (urease route)
Step 1 of 1: urease (EC 3.5.1.5). Genes: NEOLEDRAFT_1075532 (A0A165P2K3)
  urea + 2 H2O + H(+) = hydrogencarbonate + 2 NH4(+) [RHEA:20557]
